A KEGG organism pathway
Organism: Polaribacter pectinis (Prokaryotes > Bacteria > Bacteroidota > Polaribacter)
Genes are placed on KEGG's reference pathway by orthology. The organism may not use every step.
Only part of this genome's gene assignments is listed here.

Reaction sequence 1
(1) Phosphatidate => CDP-diacylglycerol. CTP + Phosphatidate <=> Diphosphate + CDP-diacylglycerol (R01799, EC 2.7.7.41). Catalysed by phosphatidate cytidylyltransferase: H9W90_07930.
(2) CDP-diacylglycerol => Phosphatidylserine. CDP-diacylglycerol + L-Serine <=> CMP + Phosphatidylserine (R01800, EC 2.7.8.8). Catalysed by CDP-diacylglycerol---serine O-phosphatidyltransferase: H9W90_03940.
(3) Phosphatidylserine => Phosphatidylethanolamine. Phosphatidylserine <=> Phosphatidylethanolamine + CO2 (R02055, EC 4.1.1.65). Catalysed by phosphatidylserine decarboxylase: H9W90_07925.

Further reactions
- 1,2-Diacyl-sn-glycerol => Phosphatidate. ATP + 1,2-Diacyl-sn-glycerol <=> ADP + Phosphatidate (R02240, EC 2.7.1.107). Catalysed by diacylglycerol kinase (ATP): H9W90_05295.
- sn-Glycero-3-phosphocholine => sn-Glycerol 3-phosphate + Choline. sn-Glycero-3-phosphocholine + H2O <=> Choline + sn-Glycerol 3-phosphate (R01030, EC 3.1.4.46). Catalysed by glycerophosphoryl diester phosphodiesterase: glpQ (H9W90_11305).
- sn-Glycerol 3-phosphate <=> Glycerone phosphate. sn-Glycerol 3-phosphate + NAD+ <=> Glycerone phosphate + NADH + H+ (R00842, EC 1.1.1.94). Catalysed by glycerol-3-phosphate dehydrogenase (NAD(P)+): H9W90_01470, H9W90_12550.
- 1-Acyl-sn-glycerol 3-phosphate => Phosphatidate. Phosphatidate + CoA <=> 1-Acyl-sn-glycerol 3-phosphate + Acyl-CoA (R02241, EC 2.3.1.51). Catalysed by 1-acyl-sn-glycerol-3-phosphate acyltransferase: H9W90_11730, H9W90_13200.
- sn-Glycerol 3-phosphate <=> Glycerone phosphate. sn-Glycerol 3-phosphate + NADP+ <=> Glycerone phosphate + NADPH + H+ (R00844, EC 1.1.1.94). Catalysed by glycerol-3-phosphate dehydrogenase (NAD(P)+): H9W90_01470, H9W90_12550.
- sn-Glycerol 3-phosphate <=> Glycerone phosphate. sn-Glycerol 3-phosphate + FAD <=> Glycerone phosphate + FADH2 (R00848, EC 1.1.5.3). Catalysed by glycerol-3-phosphate dehydrogenase: H9W90_12520.
- sn-Glycerol 3-phosphate => CDP-glycerol. CTP + sn-Glycerol 3-phosphate <=> Diphosphate + CDP-glycerol (R00856, EC 2.7.7.39). Catalysed by glycerol-3-phosphate cytidylyltransferase: H9W90_01155, H9W90_01195.
- sn-Glycero-3-phosphoethanolamine => Ethanolamine + sn-Glycerol 3-phosphate. sn-Glycero-3-phosphoethanolamine + H2O <=> Ethanolamine + sn-Glycerol 3-phosphate (R01470, EC 3.1.4.46). Catalysed by glycerophosphoryl diester phosphodiesterase: glpQ.
- Phosphatidylglycerol => Cardiolipin. 2 Phosphatidylglycerol <=> Cardiolipin + Glycerol (R07390, EC 2.7.8.-). Catalysed by cardiolipin synthase A/B: cls (H9W90_06775).

The pathway described above: Glycerophospholipid metabolism - Polaribacter pectinis
KEGG pathway ppec00564
Class: Metabolism > Lipid metabolism

Modules complete in this genome
- Phosphatidylethanolamine (PE) biosynthesis, PA => PS => PE (M00093)
